Organism: Portunus trituberculatus. Proteins placed by automatic annotation (unreviewed entries).

Sub-pathway: glutathione from L-cysteine and L-glutamate
Step 1 of 2: glutamate--cysteine ligase (EC 6.3.2.2). Genes: Gclc_0 (E2C01_022576, A0A5B7E6C8), Gclc_1 (E2C01_022574, A0A5B7E7N0)
  L-cysteine + L-glutamate + ATP = gamma-L-glutamyl-L-cysteine + ADP + phosphate + H(+) [RHEA:13285]
Step 2 of 2: glutathione synthase (EC 6.3.2.3). Genes: gss_1 (E2C01_037802, A0A5B7FGS7)
  gamma-L-glutamyl-L-cysteine + glycine + ATP = glutathione + ADP + phosphate + H(+) [RHEA:13557]
  gamma-L-glutamyl-(2S)-2-aminobutanoate + glycine + ATP = ophthalmate + ADP + phosphate + H(+) [RHEA:72075]

Not placed at a step:
Other members. Genes: Gclm (E2C01_036925, A0A5B7FA11)

Pathway: glutathione biosynthesis (sulfur metabolism) in Portunus trituberculatus.
